Lus10018220.g targets
Linum usitatissimum, PlantRegMap

Method: promoter scan with the factor's binding motif, no further support

Genes with the motif in their promoter (365):
Lus10000182.g, Lus10000316.g, Lus10000444.g, Lus10000500.g, Lus10000513.g, Lus10000626.g, Lus10000647.g, Lus10000692.g, Lus10000731.g, Lus10000823.g, Lus10000884.g, Lus10000892.g, Lus10000922.g, Lus10000991.g, Lus10001021.g, Lus10001293.g, Lus10001331.g, Lus10001603.g, Lus10001647.g, Lus10001660.g, Lus10002004.g, Lus10002020.g, Lus10002102.g, Lus10002116.g, Lus10002262.g,
Lus10002390.g, Lus10002478.g, Lus10002689.g, Lus10002693.g, Lus10002899.g, Lus10003123.g, Lus10003668.g, Lus10003830.g, Lus10004045.g, Lus10004142.g, Lus10004144.g, Lus10004148.g, Lus10004192.g, Lus10004201.g, Lus10004243.g, Lus10004287.g, Lus10004488.g, Lus10004631.g, Lus10004647.g, Lus10004677.g, Lus10004852.g, Lus10004892.g, Lus10004893.g, Lus10005070.g, Lus10005097.g,
Lus10005167.g, Lus10005190.g, Lus10005268.g, Lus10005487.g, Lus10005592.g, Lus10005601.g, Lus10005602.g, Lus10005636.g, Lus10005719.g, Lus10005720.g, Lus10005735.g, Lus10005755.g, Lus10005892.g, Lus10006185.g, Lus10006222.g, Lus10006282.g, Lus10006417.g, Lus10006418.g, Lus10006464.g, Lus10006535.g, Lus10006645.g, Lus10006678.g, Lus10006686.g, Lus10006927.g, Lus10007073.g,
Lus10007302.g, Lus10007362.g, Lus10007644.g, Lus10007714.g, Lus10007877.g, Lus10008166.g, Lus10008339.g, Lus10008361.g, Lus10008538.g, Lus10008894.g, Lus10009309.g, Lus10009375.g, Lus10009545.g, Lus10009550.g, Lus10009618.g, Lus10009634.g, Lus10009655.g, Lus10009675.g, Lus10009757.g, Lus10009782.g, Lus10010082.g, Lus10010121.g, Lus10010587.g, Lus10011212.g, Lus10011314.g,
Lus10011426.g, Lus10011480.g, Lus10011530.g, Lus10011573.g, Lus10011583.g, Lus10011839.g, Lus10011964.g, Lus10011971.g, Lus10011986.g, Lus10012003.g, Lus10012026.g, Lus10012085.g, Lus10012285.g, Lus10012423.g, Lus10012669.g, Lus10012701.g, Lus10012724.g, Lus10012730.g, Lus10012763.g, Lus10012863.g, Lus10013145.g, Lus10013237.g, Lus10013509.g, Lus10013650.g, Lus10013902.g,
Lus10013963.g, Lus10014109.g, Lus10014174.g, Lus10014235.g, Lus10014282.g, Lus10014442.g, Lus10014537.g, Lus10014775.g, Lus10015143.g, Lus10015267.g, Lus10015296.g, Lus10015352.g, Lus10015405.g, Lus10015475.g, Lus10015554.g, Lus10015559.g, Lus10015671.g, Lus10015672.g, Lus10015711.g, Lus10015793.g, Lus10015854.g, Lus10015992.g, Lus10016280.g, Lus10016392.g, Lus10017088.g,
Lus10017324.g, Lus10017325.g, Lus10017406.g, Lus10017471.g, Lus10017658.g, Lus10017814.g, Lus10017846.g, Lus10017900.g, Lus10018073.g, Lus10018080.g, Lus10018146.g, Lus10018205.g, Lus10018215.g, Lus10018303.g, Lus10018364.g, Lus10018456.g, Lus10018503.g, Lus10018588.g, Lus10018724.g, Lus10018729.g, Lus10019087.g, Lus10019292.g, Lus10019398.g, Lus10019413.g, Lus10019555.g,
Lus10019558.g, Lus10019772.g, Lus10019801.g, Lus10019900.g, Lus10019946.g, Lus10020059.g, Lus10020369.g, Lus10020374.g, Lus10020626.g, Lus10020772.g, Lus10020773.g, Lus10020781.g, Lus10020814.g, Lus10020845.g, Lus10020882.g, Lus10020916.g, Lus10020970.g, Lus10020997.g, Lus10021027.g, Lus10021051.g, Lus10021073.g, Lus10021221.g, Lus10021332.g, Lus10021531.g, Lus10021611.g,
Lus10021827.g, Lus10021867.g, Lus10021932.g, Lus10021981.g, Lus10022037.g, Lus10022079.g, Lus10022182.g, Lus10022199.g, Lus10022221.g, Lus10022481.g, Lus10022679.g, Lus10022738.g, Lus10022772.g, Lus10022812.g, Lus10023118.g, Lus10023137.g, Lus10023184.g, Lus10023366.g, Lus10023396.g, Lus10023510.g, Lus10023634.g, Lus10023825.g, Lus10024172.g, Lus10024180.g, Lus10024219.g,
Lus10024276.g, Lus10024490.g, Lus10024550.g, Lus10024788.g, Lus10024825.g, Lus10025061.g, Lus10025146.g, Lus10025149.g, Lus10025150.g, Lus10025379.g, Lus10025390.g, Lus10025461.g, Lus10025811.g, Lus10025919.g, Lus10026192.g, Lus10026358.g, Lus10026466.g, Lus10026564.g, Lus10026633.g, Lus10026892.g, Lus10027553.g, Lus10027563.g, Lus10027601.g, Lus10027795.g, Lus10027843.g,
Lus10028668.g, Lus10028674.g, Lus10028811.g, Lus10028851.g, Lus10029077.g, Lus10029089.g, Lus10029105.g, Lus10029170.g, Lus10029273.g, Lus10029405.g, Lus10029717.g, Lus10029793.g, Lus10029912.g, Lus10030160.g, Lus10030207.g, Lus10030240.g, Lus10030252.g, Lus10030328.g, Lus10030508.g, Lus10030560.g, Lus10030650.g, Lus10030682.g, Lus10030836.g, Lus10031058.g, Lus10031198.g,
Lus10031199.g, Lus10031493.g, Lus10031540.g, Lus10031587.g, Lus10031823.g, Lus10031905.g, Lus10032078.g, Lus10032151.g, Lus10032212.g, Lus10032258.g, Lus10032360.g, Lus10032481.g, Lus10032518.g, Lus10032530.g, Lus10032558.g, Lus10032562.g, Lus10033413.g, Lus10033460.g, Lus10033486.g, Lus10033667.g, Lus10033672.g, Lus10033925.g, Lus10033950.g, Lus10034091.g, Lus10034152.g,
Lus10034168.g, Lus10034568.g, Lus10034893.g, Lus10034895.g, Lus10035138.g, Lus10035155.g, Lus10035205.g, Lus10035375.g, Lus10035442.g, Lus10035688.g, Lus10036242.g, Lus10036249.g, Lus10036545.g, Lus10036780.g, Lus10036823.g, Lus10036851.g, Lus10036871.g, Lus10037058.g, Lus10037155.g, Lus10037308.g, Lus10037513.g, Lus10037527.g, Lus10037659.g, Lus10037805.g, Lus10037810.g,
Lus10038031.g, Lus10038059.g, Lus10038108.g, Lus10038145.g, Lus10038161.g, Lus10038182.g, Lus10038327.g, Lus10038390.g, Lus10038407.g, Lus10038500.g, Lus10038760.g, Lus10038855.g, Lus10039152.g, Lus10039312.g, Lus10039568.g, Lus10039715.g, Lus10040027.g, Lus10040071.g, Lus10040641.g, Lus10040690.g, Lus10040835.g, Lus10040853.g, Lus10040940.g, Lus10041014.g, Lus10041312.g,
Lus10041383.g, Lus10041548.g, Lus10041604.g, Lus10041739.g, Lus10041836.g, Lus10042153.g, Lus10042300.g, Lus10042350.g, Lus10042475.g, Lus10042496.g, Lus10042595.g, Lus10042704.g, Lus10043103.g, Lus10043289.g, Lus10043416.g
